A6HCL6
Organism: Rattus norvegicus (translated from human by orthology)
Identifier: A6HCL6

Regulation collected from pathway and interaction resources:
- Cdk1 (Cyclin-dependent kinase 1) inhibits A6HCL6 [HINT, HPRD, IntAct, PhosphoPoint, SIGNOR, SPIKE; PMID 10373560, 10504341, 25852190, 32707033, 33961781, 35271311, 9268380, 12912980, 9001210, 21325631, 17145710]
- Plk1 inhibits A6HCL6 [ACSN, HPRD, HPRD-phos, KEGG, Kinexus, PhosphoNetworks, PhosphoPoint, PhosphoSite, SIGNOR, SPIKE, Sparser, Wang, dbPTM, iPTMnet, phosphoELM; PMID 18931676, 19270156, 19622404, 19686080, 12738781, 18691976, 26899266, 27603133]
- Akt1 (RAC-alpha serine/threonine-protein kinase) acts on A6HCL6 [Kinexus, iPTMnet; PMID 11802161]
- Mapk8 activates A6HCL6 [Lit-BM-17, SIGNOR, iPTMnet; PMID 19204086]
- Signalling regulators without a cited paper, each inhibits A6HCL6: A6JFL8, Rps6ka1, Rps6ka2, Rps6ka3, Rps6ka6 [Wang]